UDP-N-acetyl-alpha-D-glucosamine biosynthesis in Xylaria grammica

Class: Nucleotide-sugar biosynthesis. Proteins placed by automatic annotation (unreviewed entries).

Sub-pathway: N-acetyl-alpha-D-glucosamine 1-phosphate from alpha-D-glucosamine 6-phosphate (route I)
Step 1 of 2: glucosamine-phosphate N-acetyltransferase (EC 2.3.1.4). Genes: EKO27_g11823 (A0A439CMH4)
  D-glucosamine 6-phosphate + acetyl-CoA = N-acetyl-D-glucosamine 6-phosphate + CoA + H(+) [RHEA:10292]
Step 2 of 2: phosphoacetylglucosamine mutase (EC 5.4.2.3). Genes: EKO27_g2904 (A0A439DCQ6)
  N-acetyl-alpha-D-glucosamine 1-phosphate = N-acetyl-D-glucosamine 6-phosphate [RHEA:23804]

Sub-pathway: alpha-D-glucosamine 6-phosphate from D-fructose 6-phosphate
Step 1 of 1: glutamine--fructose-6-phosphate transaminase (isomerizing) (EC 2.6.1.16). Genes: EKO27_g1584 (A0A439DGJ4)
  D-fructose 6-phosphate + L-glutamine = D-glucosamine 6-phosphate + L-glutamate [RHEA:13237]

Not placed at a step:
Other members. Genes: EKO27_g11228 (A0A439CNY3), EKO27_g10835 (A0A439CQ33)
